One subsystem of EMBL GEMs Chelonobacter oris 1662, a genome-scale metabolic model of Chelonobacter oris 1662: 37 reactions and 12 genes.
The model file names no subsystems; reactions are grouped by the subsystem or pathway that their identifiers have in BiGG, VMH, KEGG or MetaCyc, so a group may be only a fragment of its pathway.

1. 1,4-alpha-D-glucan transport via diffusion (extracellular to periplasm) irreversible, EC 2.4.1.161
   1,4-alpha-D-glucan [extracellular space] → 1,4-alpha-D-glucan [periplasm]
   Genes: WP_034615677.1

2. Ketogluconate transport via diffusion  extracellular to periplasm
   2-Dehydro-D-gluconate [extracellular space] ⇌ 2-Dehydro-D-gluconate [periplasm]

3. N-acetylneuraminate transport via diffusion (extracellular to periplasm)
   N-Acetylneuraminate [extracellular space] ⇌ N-Acetylneuraminate [periplasm]
   Genes: WP_034612679.1

4. Benzoate transport via diffusion (extracellular to periplasm)
   Benzoate [extracellular space] ⇌ Benzoate [periplasm]

5. Chloramphenicol transport via TolC system
   Chloramphenicol [periplasm] + H+ [periplasm] → H+ [cytosol] + Chloramphenicol [extracellular space]
   Genes: WP_034613193.1 and WP_034618111.1 and WP_052122474.1

6. Deoxyadenosine transport via diffusion (extracellular to periplasm)
   Deoxyadenosine [extracellular space] ⇌ Deoxyadenosine [periplasm]

7. Fatty acid (dodecanoate) transport via facilitated irreversible diffusion (extracellular to periplasm)
   Dodecanoate (n-C12:0) [extracellular space] → Dodecanoate (n-C12:0) [periplasm]
   Genes: WP_034616669.1

8. Doxorubicin transport via TolC system
   Doxorubicin [periplasm] + H+ [periplasm] → H+ [cytosol] + Doxorubicin [extracellular space]
   Genes: WP_034613193.1 and WP_034618111.1 and WP_052122474.1

9. Deoxyuridine transport via diffusion (extracellular to periplasm)
   Deoxyuridine [extracellular space] ⇌ Deoxyuridine [periplasm]

10. Fe(III)hydroxamine transport via ton system (extracellular)
   Fe(III)hydroxamate [extracellular space] + H+ [periplasm] → H+ [cytosol] + Fe(III)hydroxamate [periplasm]
   Genes: WP_034612736.1 and WP_034612949.1 and WP_034613802.1 and WP_034614812.1

11. Fe-enterobactin transport via ton system (extracellular)
   Fe-enterobactin [extracellular space] + H+ [periplasm] → H+ [cytosol] + Fe-enterobactin [periplasm]
   Genes: WP_034612736.1 and WP_034612949.1 and WP_034614812.1 and WP_084589878.1

12. Ferrioxamine E fe transport via diffusion extracellular to periplasm
   Ferrioxamine-E-fe [extracellular space] ⇌ Ferrioxamine-E-fe [periplasm]

13. Ferulate transport via diffusion  extracellular to periplasm
   Ferulate [extracellular space] ⇌ Ferulate [periplasm]

14. Fusidic acid transport via TolC system
   Fusidic acid [periplasm] + H+ [periplasm] → H+ [cytosol] + Fusidic acid [extracellular space]
   Genes: WP_034613193.1 and WP_034618111.1 and WP_052122474.1

15. Hexadecanoate transport via facilitated irreversible diffusion (extracellular to periplasm)
   Hexadecanoate (n-C16:0) [extracellular space] → Hexadecanoate (n-C16:0) [periplasm]
   Genes: WP_034616669.1

16. Hexadecenoate transport via facilitated irreversible diffusion (extracellular to periplasm)
   Hexadecenoate (n-C16:1) [extracellular space] → Hexadecenoate (n-C16:1) [periplasm]
   Genes: WP_034616669.1

17. 4-hydroxyphenylacetate transport via diffusion (extracellular to periplasm)
   4-Hydroxyphenylacetate [extracellular space] ⇌ 4-Hydroxyphenylacetate [periplasm]
   Genes: WP_034612679.1 or WP_034613033.1

18. Inosine transport via diffusion (extracellular to periplasm)
   Inosine [extracellular space] ⇌ Inosine [periplasm]

19. Maltohexaose transport via diffusion (extracellular to periplasm) irreversible
   Maltohexaose [extracellular space] → Maltohexaose [periplasm]
   Genes: WP_034615677.1

20. MaltopentaoseMaltotriose transport via diffusion (extracellular to periplasm) irreversible
   Maltopentaose [extracellular space] → Maltopentaose [periplasm]
   Genes: WP_034615677.1

21. MaltoseMaltotriose transport via diffusion (extracellular to periplasm) irreversible
   Maltose [extracellular space] → Maltose [periplasm]
   Genes: WP_034615677.1

22. Maltotriose transport via diffusion (extracellular to periplasm) irreversible
   Maltotriose [extracellular space] → Maltotriose [periplasm]
   Genes: WP_034615677.1

23. MaltotetraoseMaltotriose transport via diffusion (extracellular to periplasm) irreversible
   Maltotetraose [extracellular space] → Maltotetraose [periplasm]
   Genes: WP_034615677.1

24. Minocycline transport via TolC system
   H+ [periplasm] + Minocycline [periplasm] → H+ [cytosol] + Minocycline [extracellular space]
   Genes: WP_034613193.1 and WP_034618111.1 and WP_052122474.1

25. Nitrogen exchange, diffusion (extra-organism to periplasm)
   Nitrogen [extracellular space] ⇌ Nitrogen [periplasm]

26. Octadecanoate transport via facilitated irreversible diffusion (extracellular to periplasm)
   Octadecanoate (n-C18:0) [extracellular space] → Octadecanoate (n-C18:0) [periplasm]
   Genes: WP_034616669.1

27. Octadecenoate (n-C18:1) transport via facilitated irreversible diffusion (extracellular to periplasm)
   Octadecenoate (n-C18:1) [extracellular space] → Octadecenoate (n-C18:1) [periplasm]
   Genes: WP_034616669.1

28. Protoheme transport irreversible out via diffusion (periplasm to extracellular)
   Protoheme [periplasm] → Protoheme [extracellular space]

29. Tetradecanoate transport via facilitated irreversible diffusion (extracellular to periplasm)
   Tetradecanoate (n-C14:0) [extracellular space] → Tetradecanoate (n-C14:0) [periplasm]
   Genes: WP_034616669.1

30. Tetradecenoate transport via facilitated irreversible diffusion (extracellular to periplasm)
   Tetradecenoate (n-C14:1) [extracellular space] → Tetradecenoate (n-C14:1) [periplasm]
   Genes: WP_034616669.1

31. Tetracycline transport via TolC system
   H+ [periplasm] + Tetracycline [periplasm] → H+ [cytosol] + Tetracycline [extracellular space]
   Genes: WP_034613193.1 and WP_034618111.1 and WP_052122474.1

32. Vanillin transport via diffusion  extracellular to periplasm
   Vanillin [extracellular space] ⇌ Vanillin [periplasm]

33. Vanillate transport via diffusion  extracellular to periplasm
   Vanillate [extracellular space] ⇌ Vanillate [periplasm]

34. Novobiocin transport via diffusion (extracellular to periplasm)
   Novobiocin [extracellular space] ⇌ Novobiocin [periplasm]
   Genes: none (spontaneous)

35. Novobiocin transport via TolC system
   H+ [periplasm] + Novobiocin [periplasm] → H+ [cytosol] + Novobiocin [extracellular space]
   Genes: WP_034613193.1 and WP_034618111.1 and WP_052122474.1

36. Rifampin transport via diffusion (extracellular to periplasm)
   Rifampin [extracellular space] ⇌ Rifampin [periplasm]
   Genes: none (spontaneous)

37. Rifampin transport via TolC system
   H+ [periplasm] + Rifampin [periplasm] → H+ [cytosol] + Rifampin [extracellular space]
   Genes: WP_034613193.1 and WP_034618111.1 and WP_052122474.1

Subsystem: Transport, Outer Membrane